Drug metabolism - other enzymes in unclassified Clostridiales 2 (metagenomic species pangenome msp_1253)
Subsystem of Gut microbiome atlas model msp_1253, a genome-scale metabolic model of unclassified Clostridiales 2 (metagenomic species pangenome msp_1253). It holds 7 reactions.
The model file names no subsystems; reactions are grouped by the subsystem or pathway that their identifiers have in BiGG, VMH, KEGG or MetaCyc, so a group may be only a fragment of its pathway.

1. 5'-deoxy-5-fluorocytidine aminohydrolase, EC 3.5.4.5
   NH3 + Doxifluridine → H2O + H+ + 5'-Deoxy-5-fluorocytidine  (cytosol)

2. ATP:5-fluorouridine 5'-phosphotransferase, EC 2.7.1.48
   ATP + 5-Fluorouridine ⇌ ADP + 5-Fluorouridine monophosphate  (cytosol)

3. ATP:5-fluorodeoxyuridine 5'-phosphotransferase, EC 2.7.1.21
   ATP + Floxuridine → ADP + 5-Fluorodeoxyuridine monophosphate  (cytosol)

4. 6-thioinosine 5'-monophosphate:diphosphate, EC 2.4.2.8
   PRPP + Mercaptopurine ⇌ PPi + 6-Thioinosine 5'-monophosphate  (cytosol)

5. 6-thioinosine 5'-monophosphate:NAD+ oxidoreductase, EC 1.1.1.205
   H2O + NAD + 6-Thioinosine 5'-monophosphate ⇌ NADH + H+ + 6-Thioxanthine 5'-monophosphate  (cytosol)

6. 6-methylthiopurine 5'-monophosphate ribonucleotide:diphosphate, EC 2.4.2.8
   PRPP + 6-Methylmercaptopurine → PPi + 6-Methylthioinosine-5'-monophosphate  (cytosol)

7. 6-thioguanosine monophosphate:diphosphate, EC 2.4.2.8
   PRPP + Thioguanine ⇌ PPi + 6-Thioguanosine monophosphate  (cytosol)